Reactions with no subsystem in Prevotella copri 2 (metagenomic species pangenome msp_0224) (part 1 of 3)
Subsystem of Gut microbiome atlas model msp_0224, a genome-scale metabolic model of Prevotella copri 2 (metagenomic species pangenome msp_0224). It holds 586 reactions.

- H2O2 + 2 H+ + 2 Cytochrome c2+ => 2 H2O + 2 Cytochrome c3+ in the cytosol. Ferrocytochrome-c:hydrogen-peroxide oxidoreductase (EC 1.11.1.5), no gene assigned.
- 4-(4-Deoxy-beta-D-gluc-4-enuronosyl)-D-galacturonate => 2 5-Dehydro-4-deoxy-D-glucuronate in the cytosol. 4-(4-Deoxy-beta-D-gluc-4-enuronosyl)-D-galacturonate lyase (EC 4.2.2.6), no gene assigned.
- NADH + H2O2 + H+ => 2 H2O + NAD in the cytosol. NADH:hydrogen-peroxide oxidoreductase (EC 1.11.1.1), no gene assigned.
- NADH + H+ + CoA-disulfide => NAD + 2 CoA in the cytosol. CoA:NAD+ oxidoreductase (EC 1.8.1.14), no gene assigned.
- NADH + H+ + Oxidized glutathione => NAD + 2 GSH in the cytosol. glutathione:NAD+ oxidoreductase (EC 1.8.1.7), no gene assigned.
- 54.613 H2O + 59.98 ATP + 0.001787 NAD + 4.5e-05 NADH + 0.000335 NADPH + 0.000112 NADP + 0.000168 CoA + 0.01128 NH3 + 0.000223 FAD + 0.000223 Pyridoxal phosphate + 0.000223 S-Adenosyl-L-methionine + 0.000279 Acetyl-CoA + 0.2557 L-Glutamate + 0.000223 Heme + 0.003008 Mn2+ + 0.5953 Glycine + 0.003008 Zn2+ + 0.4991 L-Alanine + 0.2091 GTP + 0.3334 L-Lysine + 0.2342 L-Aspartate + 0.000223 GSH + 0.00376 Sulfate + 0.2874 L-Arginine + 0.1298 CTP + 0.2557 L-Glutamine + 0.2097 L-Serine + 0.000223 TPP + 0.003008 Cu2+ + 0.1493 L-Methionine + 0.1401 UTP + 0.004512 Ca2+ + 0.05523 L-Tryptophan + 0.18 L-Phenylalanine + 0.134 L-Tyrosine + 3.1e-05 Malonyl-CoA + 9.8e-05 Succinyl-CoA + 0.08899 L-Cysteine + 0.000223 Tetrahydrofolate + 0.004512 Cl- + 0.4378 L-Leucine + 0.02481 dATP + 0.03327 Putrescine + 0.0921 L-Histidine + 0.000223 5-10-Methylenetetrahydrofolate + 0.2148 L-Proline + 0.2342 L-Asparagine + 0.003008 Co2+ + 0.4119 L-Valine + 0.2465 L-Threonine + 0.000223 10-Formyltetrahydrofolate + 0.000223 Chorismate + 0.000223 Riboflavin + 0.02561 dGTP + 0.007519 Mg + 0.006744 Spermidine + 0.2823 L-Isoleucine + 0.000223 5-Methyltetrahydrofolate + 0.02561 dCTP + 0.02481 TTP + 0.000223 Siroheme + 5.5e-05 Bactoprenyl diphosphate + 0.006767 Fe2+ + 0.006767 fe3 + 0.001345 two linked disacharide tripeptide murein units (uncrosslinked, middle of chain) + 0.000605 two disacharide linked murein units, tripeptide crosslinked tetrapeptide (A2pm->D-ala) (middle of chain) + 0.005381 two linked disacharide tetrapeptide murein units (uncrosslinked, middle of chain) + 0.005448 two disacharide linked murein units, tetrapeptide corsslinked tetrapeptide (A2pm->D-ala) (middle of chain) + 0.000673 three disacharide linked murein units (tetrapeptide crosslinked tetrapeptide (A2pm->D-ala) & tetrapeptide corsslinked tetrapeptide (A2pm->D-ala)) (middle of chain) => 59.81 ADP + 58.8062 Phosphate + 0.7498 PPi + 59.81 H+ + Biomass in the cytosol. Biomass_Bacteria, no gene assigned.
- Phosphate + PPi => H2O + Triphosphate in the cytosol. Triphosphate phosphohydrolase (EC 3.6.1.25, 3.6.1.1), no gene assigned.
- ADP + H+ + Triphosphate => ATP + PPi in the cytosol. ATP:polyphosphate phosphotransferase (EC 2.7.4.1), no gene assigned.
- AMP + H+ + Triphosphate <=> ADP + PPi in the cytosol. adenylate kinase (Inorganic triphosphate) (EC 2.7.4.3), no gene assigned.
- H2O + P1,P2-Bis(5'-adenosyl) triphosphate <=> ADP + AMP in the cytosol. (S)-Lactate adenylohydrolase (EC 3.6.1.29), no gene assigned.
- NH3 + S-Inosyl-L-homocysteine => H2O + S-Adenosyl-homocysteine + H+ in the cytosol. S-Adenosyl-L-homocysteine aminohydrolase (EC 3.5.4.28), no gene assigned.
- 2 S-Adenosyl-L-methionine + 2 H+ + Uroporphyrin III <=> 2 S-Adenosyl-homocysteine + Sirohydrochlorin in the cytosol. S-Adenosyl-L-methionine:uroporphyrin-III C-methyltransferase (EC 2.1.1.107), no gene assigned.
- S-Adenosyl-L-methionine + Cobalt-precorrin 2 <=> S-Adenosyl-homocysteine + H+ + Cobalt-precorrin 3 in the cytosol. S-adenosyl-L-methionine:cobalt-factor-II C20-methyltransferase (EC 2.1.1.151), no gene assigned.
- 2 S-Adenosyl-L-methionine + UroporphyrinogenIII <=> 2 S-Adenosyl-homocysteine + 4 H+ + Sirohydrochlorin in the cytosol. uroporphyrinogen methyltransferase (EC 2.1.1.107), no gene assigned.
- Fe2+ + Sirohydrochlorin <=> 2 H+ + Siroheme in the cytosol. sirohydrochlorin ferrochelatase, no gene assigned.
- H2O + Acetamide => NH3 + Acetate in the cytosol. Acetamide amidohydrolase (EC 3.5.1.4), no gene assigned.
- Acetyl-CoA + Citrate <=> Acetate + (3S)-Citryl-CoA in the cytosol. Acetyl-CoA:citrate CoA-transferase (EC 2.8.3.10), no gene assigned.
- ATP + D-Fructose => ADP + D-fructose-6-phosphate in the cytosol. ATP:D-fructose 6-phosphotransferase (EC 2.7.1.1, 2.7.1.4), no gene assigned.
- PPi + D-fructose-6-phosphate => Phosphate + H+ + D-fructose-1,6-bisphosphate in the cytosol. Pyrophosphate:D-fructose-6-phosphate 1-phosphotransferase (EC 2.7.1.90), no gene assigned.
- CTP + D-fructose-6-phosphate => CDP + D-fructose-1,6-bisphosphate in the cytosol. CTP:D-fructose-6-phosphate 1-phosphotransferase (EC 2.7.1.11), no gene assigned.
- Phosphoenolpyruvate + CDP => Pyruvate + CTP in the cytosol. CTP:pyruvate O2-phosphotransferase (EC 2.7.1.40), no gene assigned.
- H2O + Cystathionine <=> NH3 + Pyruvate + Homocysteine in the cytosol. Cystathionine L-homocysteine-lyase (deaminating) (EC 4.4.1.8), no gene assigned.
- TPP + ALCTT <=> Pyruvate + 2-Hydroxyethyl-ThPP in the cytosol. 2-Acetolactate pyruvate-lyase (carboxylating) (EC 2.2.1.6), no gene assigned.
- CoA + Pyruvate + Oxidizedferredoxin => CO2 + Acetyl-CoA + H+ + Reducedferredoxin in the cytosol. rxn05938 (EC 1.2.7.1), no gene assigned.
- Acetyl-CoA + Maltose => CoA + Acetyl-maltose in the cytosol. Acetyl-CoA:maltose O-acetyltransferase (EC 2.3.1.79), no gene assigned.
- Acetyl-CoA + Bekanamycin => CoA + H+ + N6'-Acetylkanamycin-B in the cytosol. Acetyl-CoA:kanamycin-B N6'-acetyltransferase (EC 2.3.1.82), no gene assigned.
- CoA + 2-Oxoglutarate + H+ + dTDP-4-acetamido-4,6-dideoxy-D-glucose <=> Acetyl-CoA + L-Glutamate + dTDP-4-oxo-6-deoxy-D-glucose in the cytosol. dTDP-4-acetamido-4,6-dideoxy-D-glucose:2-oxoglutarate (EC 2.6.1.33), no gene assigned.
- Acetyl-CoA + Chloramphenicol => CoA + Chloramphenicol 3-acetate in the cytosol. Acetyl-CoA:chloramphenicol O3-acetyltransferase (EC 2.3.1.28), no gene assigned.
- Acetyl-CoA + beta-D-Galactoside => CoA + 6-Acetyl-beta-D-galactoside in the cytosol. Acyl-CoA:beta-D-galactoside 6-acetyltransferase (EC 2.3.1.18), no gene assigned.
- Acetyl-CoA + Carboxybiotin-carboxyl-carrier protein => Malonyl-CoA + Holo-[carboxylase] in the cytosol. Acetyl-CoA:carbon-dioxide ligase (ADP-forming) (EC 6.4.1.2), no gene assigned.
- ATP + H2CO3 + Holo-[carboxylase] <=> ADP + Phosphate + H+ + Carboxybiotin-carboxyl-carrier protein in the cytosol. biotin-carboxyl-carrier-protein:carbon-dioxide ligase (ADP-forming) (EC 6.3.4.14), no gene assigned.
- Acetyl-CoA + Heparan sulfate alpha-D-glucosaminide <=> CoA + Heparan sulfate N-acetyl-alpha-D-glucosaminide in the cytosol. Acetyl-CoA:heparan-alpha-D-glucosaminide N-acetyltransferase (EC 2.3.1.78), no gene assigned.
- Acetyl-CoA + D-Glucose => CoA + 6-Acetyl-D-glucose in the cytosol. D-glucose O-acetyltransferase (EC 2.3.1.79), no gene assigned.
- Acetyl-CoA + Spermidine => CoA + H+ + N8-Acetylspermidine in the cytosol. Spermidine acetyltransferase (N8) (EC 2.3.1.57), no gene assigned.
- 2 Acetyl-CoA + Spermine => 2 CoA + 2 H+ + N1,N12-Diacetylspermine in the cytosol. Spermidine acetyltransferase (spermine) (EC 2.3.1.57), no gene assigned.
- Acetyl-CoA + 2-Oxoglutarate => CoA + H+ + trans-homoaconitate in the cytosol. alpha-ketoglutarate:CoA ligase (EC 4.1.3.-), no gene assigned.
- Acetyl-CoA + Histone-L-lysine => CoA + Acetylhistone in the cytosol. Acetyl-CoA:histone acetyltransferase (EC 2.3.1.48), no gene assigned.
- Acetyl-CoA + Phosphinothricin <=> CoA + N-Acetylphinothricin in the cytosol. acetyl-CoA:phosphinothricin N-acetyltransferase (EC 2.3.1.183), no gene assigned.
- ATP + L-Glutamate + 10-Formyltetrahydrofolate => ADP + Phosphate + H+ + 10-Formyl-THF-L-glutamate in the cytosol. 10-Formyltetrahydrofolate:L-glutamate ligase (ADP-forming) (EC 6.3.2.12, 6.3.2.17), no gene assigned.
- ATP + L-Glutamate + 10-Formyl-THF-L-glutamate => ADP + Phosphate + H+ + 10-Formyl-THF-polyglutamate in the cytosol. 10-Formyltetrahydrofolyl L-glutamate:L-glutamate gamma-ligase (EC 6.3.2.17), no gene assigned.
- 2-Oxoglutarate + 4-Hydroxy-L-glutamate <=> L-Glutamate + 4-Hydroxy-2-oxoglutarate in the cytosol. 4-Hydroxy-L-glutamate:2-oxoglutarate aminotransferase (EC 2.6.1.23, 2.6.1.1), no gene assigned.
- 2 L-Glutamate + Oxidizedferredoxin <=> 2-Oxoglutarate + L-Glutamine + 2 H+ + Reducedferredoxin in the cytosol. L-Glutamate:ferredoxin oxidoreductase (transaminating) (EC 1.4.7.1), no gene assigned.
- NADPH + CO2 + 2-Oxoglutarate => NADP + 2 H+ + Oxalosuccinate in the cytosol. Oxalosuccinate:NADP+ oxidoreductase (decarboxylating) (EC 1.1.1.42), no gene assigned.
- CO2 + H+ + Succinyl-CoA + Reducedferredoxin <=> CoA + 2-Oxoglutarate + Oxidizedferredoxin in the cytosol. 2-oxoglutarate synthase (rev) (EC 1.2.7.3), no gene assigned.
- NADH + 2-Oxoglutarate + H+ => NAD + 2-Hydroxyglutarate in the cytosol. rxn11732 (EC 1.1.1.95), no gene assigned.
- 2 Oxidizedferredoxin + H2 => 2 H+ + 2 Reducedferredoxin in the cytosol. Reduced ferredoxin:H+ oxidoreductase (EC 1.12.7.2), no gene assigned.
- CoA + 2-Oxobutyrate + Oxidizedferredoxin <=> CO2 + H+ + Propionyl-CoA + Reducedferredoxin in the cytosol. 2-oxobutanoate:ferredoxin 2-oxidoreductase (CoA-propionylating) (EC 1.2.7.1, 1.2.7.2), no gene assigned.
- CO2 + H+ + S-2-(Indol-3-yl)acetyl-CoA + Reducedferredoxin => CoA + Indolepyruvate + Oxidizedferredoxin in the cytosol. 3-(indol-3-yl)pyruvate:ferredoxin oxidoreductase (EC 1.2.7.8), no gene assigned.
- NADH + Oxidizedferredoxin => NAD + H+ + Reducedferredoxin in the cytosol. Ferredoxin:NAD oxidoreductase (EC 1.18.1.3), no gene assigned.
- dTDP-4-oxo-6-deoxy-D-glucose <=> dTDP-3-oxo-6-deoxy-D-glucose in the cytosol. rxn04286, no gene assigned.
- Pyruvate + H+ + Protein N-pros-phosphohistidine => Phosphoenolpyruvate + Protein histidine in the cytosol. Phosphoenolpyruvate:protein-L-histidine N-pros-phosphotransferase (EC 2.7.3.9), no gene assigned.
- UDP + Phosphoenolpyruvate => Pyruvate + UTP in the cytosol. UTP:pyruvate O2-phosphotransferase (EC 2.7.1.40), no gene assigned.
- CoA + Pyruvate + FMN + H+ => CO2 + Acetyl-CoA + FMNH2 in the cytosol. PDH2 (EC 1.2.7.1), no gene assigned.
- 5-10-Methylenetetrahydrofolate + dUMP + FMNH2 <=> FMN + Tetrahydrofolate + dTMP in the cytosol. TMDSf (EC 2.1.1.45), no gene assigned.
- NAD + Tetrahydrofolate => NADH + 3 H+ + Folate in the cytosol. 5,6,7,8-Tetrahydrofolate:NAD+ oxidoreductase (EC 1.5.1.3), no gene assigned.
- NADP + Tetrahydrofolate => NADPH + 3 H+ + Folate in the cytosol. 5,6,7,8-Tetrahydrofolate:NADP+ oxidoreductase (EC 1.5.1.3), no gene assigned.
- 4-oxalcitromalate <=> Pyruvate + Oxaloacetate in the cytosol. 4-oxalcitromalate aldolase (EC 4.1.3.17), no gene assigned.
- Pyruvate + dCTP <=> Phosphoenolpyruvate + dCDP in the cytosol. rxn90004 (EC 2.7.1.40), no gene assigned.
- Phosphoenolpyruvate + IDP => Pyruvate + ITP in the cytosol. ITP:pyruvate O2-phosphotransferase (EC 2.7.1.40), no gene assigned.
- Pyruvate + TTP <=> Phosphoenolpyruvate + dTDP in the cytosol. rxn90005 (EC 2.7.1.40), no gene assigned.
- D-Glucose + ITP => D-glucose-6-phosphate + IDP in the cytosol. ITP:D-hexose 6-phosphotransferase (EC 2.7.1.1), no gene assigned.
- D-glucose-6-phosphate <=> D-fructose-6-phosphate in the cytosol. D-Glucose-6-phosphate ketol-isomerase (EC 5.3.1.9), no gene assigned.
- UTP + D-fructose-6-phosphate => UDP + D-fructose-1,6-bisphosphate in the cytosol. UTP:D-fructose-6-phosphate 1-phosphotransferase (EC 2.7.1.11), no gene assigned.
- ITP + D-fructose-6-phosphate => IDP + D-fructose-1,6-bisphosphate in the cytosol. ITP:D-fructose-6-phosphate 1-phosphotransferase (EC 2.7.1.11), no gene assigned.
- ITP + D-Hexose <=> IDP + D-Hexose 6-phosphate in the cytosol. ITP:D-hexose 6-phosphotransferase (EC 2.7.1.1), no gene assigned.
- AMP + ITP <=> ADP + IDP in the cytosol. adentylate kinase (ITP) (EC 2.7.4.3), no gene assigned.
- D-mannose-6-phosphate <=> D-fructose-6-phosphate in the cytosol. D-Mannose-6-phosphate ketol-isomerase (EC 5.3.1.8), no gene assigned.
- ADP + D-fructose-6-phosphate => AMP + D-fructose-1,6-bisphosphate in the cytosol. ADP:D-fructose-6-phosphate 1-phosphotransferase (EC 2.7.1.146), no gene assigned.
- Inositol 1-phosphate <=> D-glucose-6-phosphate in the cytosol. 1L-myo-Inositol-1-phosphate lyase (isomerizing) (EC 5.5.1.4), no gene assigned.
- ITP + D-Fructose => D-fructose-6-phosphate + IDP in the cytosol. ITP:D-hexose 6-phosphotransferase (EC 2.7.1.1), no gene assigned.
- ITP + D-Mannose => IDP + D-mannose-6-phosphate in the cytosol. ITP:D-hexose 6-phosphotransferase (EC 2.7.1.1), no gene assigned.
- ITP + Sedoheptulose7-phosphate => IDP + Sedoheptulose 1,7-bisphosphate in the cytosol. ITP:Sedoheptulose 7-phosphate 1-phosphotransferase (EC 2.7.1.11), no gene assigned.
- ITP + GLUM => IDP + D-Glucosamine phosphate in the cytosol. ITP:D-hexose 6-phosphotransferase (EC 2.7.1.1), no gene assigned.
- ITP + Sorbitol => IDP + Sorbitol 6-phosphate in the cytosol. ITP:D-hexose 6-phosphotransferase (EC 2.7.1.1), no gene assigned.
- UTP + Sedoheptulose7-phosphate => UDP + Sedoheptulose 1,7-bisphosphate in the cytosol. UTP:Sedoheptulose 7-phosphate 1-phosphotransferase (EC 2.7.1.11), no gene assigned.
- UTP + N-Acetyl-D-glucosamine1-phosphate <=> PPi + UDP-N-acetyl-D-galactosamine in the cytosol. UDP-N-acetylglucosamine diphosphorylase (EC 2.7.7.23), no gene assigned.
- UDP-N-acetyl-D-galactosamine + D-Glucuronyl-N-acetyl-1,3-beta-D-galactosaminylproteoglycan <=> UDP + N-Acetyl-beta-D-galactosaminyl-1,4-beta-D-glucuronyl-N-acetyl-1,3- beta-D-galactosaminylproteoglycan in the cytosol. UDP-N-acetyl-D-galactosamine:D-glucuronyl-N-acetyl-1,3-beta-D- (EC 2.4.1.175), no gene assigned.
- H2O + UDP-N-acetyl-D-galactosamine => UMP + N-Acetyl-D-galactosamine 1-phosphate in the cytosol. UDP-N-acetyl-D-galactosamine pyrophosphohydrolase (periplasm) (EC 3.6.1.45), no gene assigned.
- Undecaprenylphosphate + UDP-N-acetylmuramoyl-L-alanyl-D-glutamyl-L-lysyl-D-alanyl-D-alanine <=> UMP + N-acetylmuramoyl-L-alanyl-D-glutamyl-L-lysyl-D-alanyl-D-alanine-diphosphoundecaprenol in the cytosol. UDPMurAc(oyl-L-Ala-D-gamma-Glu-L-Lys-D-Ala-D-Ala):undecaprenyl- (EC 2.7.8.13), no gene assigned.
- UDP-N-acetylglucosamine + N-acetylmuramoyl-L-alanyl-D-glutamyl-L-lysyl-D-alanyl-D-alanine-diphosphoundecaprenol <=> UDP + Undecaprenyl-diphospho-N-acetylmuramoyl-(N-acetylglucosamine)-L-alanyl-D-glutamyl-L-lysyl-D-alanyl-D-alanine in the cytosol. UDP-N-acetylglucosamine-N-acetylmuramyl-(pentapeptide)pyrophosphoryl-undecaprenol N-acetylglucosamine transferase (EC 2.4.1.227), no gene assigned.
- ATP + NH3 + Undecaprenyl-diphospho-N-acetylmuramoyl-(N-acetylglucosamine)-L-alanyl-D-glutamyl-L-lysyl-D-alanyl-D-alanine => ADP + Phosphate + H+ + Undecaprenyl-diphospho-N-acetylmuramoyl-(N-acetylglucosamine)-L-alanyl-D-glutaminyl-L-lysyl-D-alanyl-D-alanine in the cytosol. Undecaprenyl-diphospho-N-acetylmuramoyl-(N-acetylglucosamine)- (EC 6.3.1.2), no gene assigned.
- H2O + N-Acetyl-D-galactosamine 1-phosphate => Phosphate + H+ + N-Acetyl-D-chondrosamine in the cytosol. N-acetyl-D-galactosamine 1-phosphatase (periplasm) (EC 3.1.3.10), no gene assigned.
- 2-Oxobutyrate + 2-Hydroxyethyl-ThPP => TPP + 2-Aceto-2-hydroxybutanoate in the cytosol. (S)-2-Aceto-2-hydroxybutanoate pyruvate-lyase (carboxylating) (EC 2.2.1.6), no gene assigned.
- TPP + D-Xylulose5-phosphate <=> Glyceraldehyde3-phosphate + 2-(1,2-Dihydroxyethyl)-TPP in the cytosol. D-xylulose-5-phosphate:thiamin diphosphate (EC 2.2.1.1, 2.2.1.3), no gene assigned.
- TPP + Sedoheptulose7-phosphate <=> ribose-5-phosphate + 2-(1,2-Dihydroxyethyl)-TPP in the cytosol. D-Sedoheptulose-7-phosphate:thiamin diphosphate (EC 2.2.1.1), no gene assigned.
- CTP + Sedoheptulose7-phosphate => CDP + Sedoheptulose 1,7-bisphosphate in the cytosol. CTP:Sedoheptulose 7-phosphate 1-phosphotransferase (EC 2.7.1.11), no gene assigned.
- CTP + N-Acylneuraminate => PPi + CMP-N-acylneuraminate in the cytosol. CTP:N-acylneuraminate cytidylyltransferase (EC 2.7.7.43), no gene assigned.
- CTP + 1,2-didodecanoyl-sn-glycerol 3-phosphate <=> PPi + CDP-1,2-didodecanoylglycerol in the cytosol. CDP-diacylglycerol synthetase (n-C12:0) (EC 2.7.7.41), no gene assigned.
- Glycerol-3-phosphate + CDP-1,2-didodecanoylglycerol <=> CMP + Phosphatidylglycerophosphate didodecanoyl in the cytosol. Phosphatidylglycerol synthase (n-C12:0) (EC 2.7.8.5), no gene assigned.
- H2O + Phosphatidylglycerophosphate didodecanoyl => Phosphate + H+ + Phosphatidylglycerol didodecanoyl in the cytosol. phosphatidylglycerol phosphate phosphatase (n-C14:0) (EC 3.1.3.27), no gene assigned.
- L-Serine + CDP-1,2-didodecanoylglycerol => CMP + H+ + phosphatidylserine didodecanoyl in the cytosol. Phosphatidylserine syntase (n-C12:0) (EC 2.7.8.8), no gene assigned.
- 2 H+ + phosphatidylserine didodecanoyl <=> CO2 + phosphatidylethanolamine didodecanoyl in the cytosol. Phosphatidylserine decarboxylase (n-C12:0) (EC 4.1.1.65), no gene assigned.
- CTP + 1,2-ditetradecanoyl-sn-glycerol 3-phosphate <=> PPi + CDP-1,2-ditetradecanoylglycerol in the cytosol. CDP-diacylglycerol synthetase (n-C14:0) (EC 2.7.7.41), no gene assigned.
- Glycerol-3-phosphate + CDP-1,2-ditetradecanoylglycerol <=> CMP + Phosphatidylglycerophosphate ditetradecanoyl in the cytosol. Phosphatidylglycerol synthase (n-C14:0) (EC 2.7.8.5), no gene assigned.
- H2O + Phosphatidylglycerophosphate ditetradecanoyl => Phosphate + H+ + Phosphatidylglycerol ditetradecanoyl in the cytosol. phosphatidylglycerol phosphate phosphatase (n-C14:0) (EC 3.1.3.27), no gene assigned.
- L-Serine + CDP-1,2-ditetradecanoylglycerol => CMP + H+ + phosphatidylserine ditetradecanoyl in the cytosol. Phosphatidylserine syntase (n-C14:0) (EC 2.7.8.8), no gene assigned.
- 2 H+ + phosphatidylserine ditetradecanoyl <=> CO2 + phosphatidylethanolamine ditetradecanoyl in the cytosol. Phosphatidylserine decarboxylase (n-C14:0) (EC 4.1.1.65), no gene assigned.
- CTP + 1,2-ditetradec-7-enoyl-sn-glycerol 3-phosphate <=> PPi + CDP-1,2-ditetradec-7-enoylglycerol in the cytosol. CDP-diacylglycerol synthetase (n-C14:1) (EC 2.7.7.41), no gene assigned.
- Glycerol-3-phosphate + CDP-1,2-ditetradec-7-enoylglycerol <=> CMP + Phosphatidylglycerophosphate ditetradec-7-enoyl in the cytosol. Phosphatidylglycerol synthase (n-C14:1) (EC 2.7.8.5), no gene assigned.
- H2O + Phosphatidylglycerophosphate ditetradec-7-enoyl => Phosphate + H+ + Phosphatidylglycerol ditetradec-7-enoyl in the cytosol. phosphatidylglycerol phosphate phosphatase (n-C14:1) (EC 3.1.3.27), no gene assigned.
- L-Serine + CDP-1,2-ditetradec-7-enoylglycerol => CMP + H+ + phosphatidylserine ditetradec-7-enoyl in the cytosol. Phosphatidylserine syntase (n-C14:1) (EC 2.7.8.8), no gene assigned.
- 2 H+ + phosphatidylserine ditetradec-7-enoyl <=> CO2 + phosphatidylethanolamine ditetradec-7-enoyl in the cytosol. Phosphatidylserine decarboxylase (n-C14:1) (EC 4.1.1.65), no gene assigned.
- CTP + 1,2-dihexadecanoyl-sn-glycerol 3-phosphate <=> PPi + CDP-1,2-dihexadecanoylglycerol in the cytosol. CDP-diacylglycerol synthetase (n-C16:0) (EC 2.7.7.41), no gene assigned.
- Glycerol-3-phosphate + CDP-1,2-dihexadecanoylglycerol => CMP + Phosphatidylglycerophosphate dihexadecanoyl in the cytosol. Phosphatidylglycerol synthase (n-C16:0) (EC 2.7.8.5), no gene assigned.
- H2O + Phosphatidylglycerophosphate dihexadecanoyl => Phosphate + H+ + Phosphatidylglycerol dihexadecanoyl in the cytosol. phosphatidylglycerol phosphate phosphatase (n-C16:0) (EC 3.1.3.27), no gene assigned.
- L-Serine + CDP-1,2-dihexadecanoylglycerol => CMP + H+ + phosphatidylserine dihexadecanoyl in the cytosol. Phosphatidylserine syntase (n-C16:0) (EC 2.7.8.8), no gene assigned.
- 2 H+ + phosphatidylserine dihexadecanoyl <=> CO2 + phosphatidylethanolamine dihexadecanoyl in the cytosol. Phosphatidylserine decarboxylase (n-C16:0) (EC 4.1.1.65), no gene assigned.
- CTP + 1,2-dihexadec-9-enoyl-sn-glycerol 3-phosphate <=> PPi + CDP-1,2-dihexadec-9-enoylglycerol in the cytosol. CDP-diacylglycerol synthetase (n-C16:1) (EC 2.7.7.41), no gene assigned.
- Glycerol-3-phosphate + CDP-1,2-dihexadec-9-enoylglycerol <=> CMP + Phosphatidylglycerophosphate dihexadec-9-enoyl in the cytosol. Phosphatidylglycerol synthase (n-C16:1) (EC 2.7.8.5), no gene assigned.
- H2O + Phosphatidylglycerophosphate dihexadec-9-enoyl => Phosphate + H+ + Phosphatidylglycerol dihexadec-9-enoyl in the cytosol. phosphatidylglycerol phosphate phosphatase (n-C16:1) (EC 3.1.3.27), no gene assigned.
- L-Serine + CDP-1,2-dihexadec-9-enoylglycerol => CMP + H+ + phosphatidylserine dihexadec-9-enoyl in the cytosol. Phosphatidylserine syntase (n-C16:1) (EC 2.7.8.8), no gene assigned.
- 2 H+ + phosphatidylserine dihexadec-9-enoyl <=> CO2 + phosphatidylethanolamine dihexadec-9enoyl in the cytosol. Phosphatidylserine decarboxylase (n-C16:1) (EC 4.1.1.65), no gene assigned.
- CTP + 1,2-dioctadecanoyl-sn-glycerol 3-phosphate <=> PPi + CDP-1,2-dioctadecanoylglycerol in the cytosol. CDP-diacylglycerol synthetase (n-C18:0) (EC 2.7.7.41), no gene assigned.
- Glycerol-3-phosphate + CDP-1,2-dioctadecanoylglycerol <=> CMP + Phosphatidylglycerophosphate dioctadecanoyl in the cytosol. Phosphatidylglycerol synthase (n-C18:0) (EC 2.7.8.5), no gene assigned.
- H2O + Phosphatidylglycerophosphate dioctadecanoyl => Phosphate + H+ + Phosphatidylglycerol dioctadecanoyl in the cytosol. phosphatidylglycerol phosphate phosphatase (n-C18:0) (EC 3.1.3.27), no gene assigned.
- L-Serine + CDP-1,2-dioctadecanoylglycerol => CMP + H+ + phosphatidylserine dioctadecanoyl in the cytosol. Phosphatidylserine syntase (n-C18:0) (EC 2.7.8.8), no gene assigned.
- 2 H+ + phosphatidylserine dioctadecanoyl <=> CO2 + phosphatidylethanolamine dioctadecanoyl in the cytosol. Phosphatidylserine decarboxylase (n-C18:0) (EC 4.1.1.65), no gene assigned.
- CTP + 1,2-dioctadec-11-enoyl-sn-glycerol 3-phosphate <=> PPi + CDP-1,2-dioctadec-11-enoylglycerol in the cytosol. CDP-diacylglycerol synthetase (n-C18:1) (EC 2.7.7.41), no gene assigned.
- Glycerol-3-phosphate + CDP-1,2-dioctadec-11-enoylglycerol <=> CMP + Phosphatidylglycerophosphate dioctadec-11-enoyl in the cytosol. Phosphatidylglycerol synthase (n-C18:1) (EC 2.7.8.5), no gene assigned.
- H2O + Phosphatidylglycerophosphate dioctadec-11-enoyl => Phosphate + H+ + Phosphatidylglycerol dioctadec-11-enoyl in the cytosol. phosphatidylglycerol phosphate phosphatase (n-C18:1) (EC 3.1.3.27), no gene assigned.
- L-Serine + CDP-1,2-dioctadec-11-enoylglycerol => CMP + H+ + phosphatidylserine dioctadec-11-enoyl in the cytosol. Phosphatidylserine syntase (n-C18:1) (EC 2.7.8.8), no gene assigned.
- 2 H+ + phosphatidylserine dioctadec-11-enoyl <=> CO2 + phosphatidylethanolamine dioctadec-11-enoyl in the cytosol. Phosphatidylserine decarboxylase (n-C18:1) (EC 4.1.1.65), no gene assigned.
- CTP + flavodoxin (reduced) <=> H2O + dCTP + flavodoxin (oxidized) in the cytosol. ribonucleoside-triphosphate reductase (CTP) (flavodoxin), no gene assigned.
- NADPH + H+ + flavodoxin (oxidized) <=> NADP + flavodoxin (reduced) in the cytosol. flavodoxin reductase (NADPH) (EC 1.18.1.2), no gene assigned.
- ATP + flavodoxin (reduced) <=> H2O + dATP + flavodoxin (oxidized) in the cytosol. ribonucleoside-triphosphate reductase (ATP) (flavodoxin), no gene assigned.
- H+ + dATP + 3-Phosphoglycerate <=> dADP + 1,3-Bisphospho-D-glycerate in the cytosol. rxn90003 (EC 2.7.2.3), no gene assigned.
- H+ + 3-Phosphoglycerate + dGTP <=> 1,3-Bisphospho-D-glycerate + dGDP in the cytosol. rxn90002 (EC 2.7.2.3), no gene assigned.
- CTP + Mevalonic acid => CDP + 5-phosphomevalonate in the cytosol. mevalonate kinase (ctp) (EC 2.7.1.36), no gene assigned.
- CTP + L-Cysteine + 4-phosphopantothenate => Phosphate + H+ + CDP + (R)-4'-Phosphopantothenoyl-L-cysteine in the cytosol. phosphopantothenate-cysteine ligase (EC 6.3.2.5), no gene assigned.
- CTP + 1,2-diisoheptadecanoyl-sn-glycerol 3-phosphate <=> PPi + CDP-1,2-diisoheptadecanoylglycerol in the cytosol. isoheptadecanoyl-phosphatidate cytidylyltransferase (EC 2.7.7.41), no gene assigned.
- L-Serine + CDP-1,2-diisoheptadecanoylglycerol => CMP + H+ + Diisoheptadecanoylphosphatidylserine in the cytosol. isoheptadecanoyl-CDPdiacylglycerol-serine O-phosphatidyltransferase (EC 2.7.8.8), no gene assigned.
- Glycerol-3-phosphate + CDP-1,2-diisoheptadecanoylglycerol => CMP + Diisoheptadecanoylphosphatidylglycerophosphate in the cytosol. isoheptadecanoyl-CDPdiacylglycerol:sn-glycerol-3-phosphate 3-phosphatidyltransferase (EC 2.7.8.5), no gene assigned.
- H2O + Diisoheptadecanoylphosphatidylglycerophosphate => Phosphate + H+ + Diisoheptadecanoylphosphatidylglycerol in the cytosol. isoheptadecanoyl-Phosphatidylglycerophosphate phosphohydrolase (EC 3.1.3.27), no gene assigned.
- CTP + 1,2-dianteisoheptadecanoyl-sn-glycerol 3-phosphate <=> PPi + CDP-1,2-dianteisoheptadecanoylglycerol in the cytosol. anteisoheptadecanoyl-phosphatidate cytidylyltransferase (EC 2.7.7.41), no gene assigned.
- L-Serine + CDP-1,2-dianteisoheptadecanoylglycerol => CMP + H+ + Dianteisoheptadecanoylphosphatidylserine in the cytosol. anteisoheptadecanoyl-CDPdiacylglycerol-serine O-phosphatidyltransferase (EC 2.7.8.8), no gene assigned.
- Glycerol-3-phosphate + CDP-1,2-dianteisoheptadecanoylglycerol => CMP + Dianteisoheptadecanoylphosphatidylglycerophosphate in the cytosol. anteisoheptadecanoyl-CDPdiacylglycerol:sn-glycerol-3-phosphate 3-phosphatidyltransferase (EC 2.7.8.5), no gene assigned.
- H2O + Dianteisoheptadecanoylphosphatidylglycerophosphate => Phosphate + H+ + Dianteisoheptadecanoylphosphatidylglycerol in the cytosol. anteisoheptadecanoyl-Phosphatidylglycerophosphate phosphohydrolase (EC 3.1.3.27), no gene assigned.
- CTP + 1,2-diisotetradecanoyl-sn-glycerol 3-phosphate <=> PPi + CDP-1,2-diisotetradecanoylglycerol in the cytosol. isotetradecanoyl-phosphatidate cytidylyltransferase (EC 2.7.7.41), no gene assigned.
- L-Serine + CDP-1,2-diisotetradecanoylglycerol => CMP + H+ + Diisotetradecanoylphosphatidylserine in the cytosol. isotetradecanoyl-CDPdiacylglycerol-serine O-phosphatidyltransferase (EC 2.7.8.8), no gene assigned.
- Glycerol-3-phosphate + CDP-1,2-diisotetradecanoylglycerol => CMP + Diisotetradecanoylphosphatidylglycerophosphate in the cytosol. isotetradecanoyl-CDPdiacylglycerol:sn-glycerol-3-phosphate 3-phosphatidyltransferase (EC 2.7.8.5), no gene assigned.
- H2O + Diisotetradecanoylphosphatidylglycerophosphate => Phosphate + H+ + Diisotetradecanoylphosphatidylglycerol in the cytosol. isotetradecanoyl-Phosphatidylglycerophosphate phosphohydrolase (EC 3.1.3.27), no gene assigned.
- CTP + 1,2-diisopentadecanoyl-sn-glycerol 3-phosphate <=> PPi + CDP-1,2-diisopentadecanoylglycerol in the cytosol. isopentadecanoyl-phosphatidate cytidylyltransferase (EC 2.7.7.41), no gene assigned.
- L-Serine + CDP-1,2-diisopentadecanoylglycerol => CMP + H+ + Diisopentadecanoylphosphatidylserine in the cytosol. isopentadecanoyl-CDPdiacylglycerol-serine O-phosphatidyltransferase (EC 2.7.8.8), no gene assigned.
- Glycerol-3-phosphate + CDP-1,2-diisopentadecanoylglycerol => CMP + Diisopentadecanoylphosphatidylglycerophosphate in the cytosol. isopentadecanoyl-CDPdiacylglycerol:sn-glycerol-3-phosphate 3-phosphatidyltransferase (EC 2.7.8.5), no gene assigned.
- H2O + Diisopentadecanoylphosphatidylglycerophosphate => Phosphate + H+ + Diisopentadecanoylphosphatidylglycerol in the cytosol. isopentadecanoyl-Phosphatidylglycerophosphate phosphohydrolase (EC 3.1.3.27), no gene assigned.
- CTP + 1,2-dianteisopentadecanoyl-sn-glycerol 3-phosphate <=> PPi + CDP-1,2-dianteisopentadecanoylglycerol in the cytosol. anteisopentadecanoyl-phosphatidate cytidylyltransferase (EC 2.7.7.41), no gene assigned.
- L-Serine + CDP-1,2-dianteisopentadecanoylglycerol => CMP + H+ + Dianteisopentadecanoylphosphatidylserine in the cytosol. anteisopentadecanoyl-CDPdiacylglycerol-serine O-phosphatidyltransferase (EC 2.7.8.8), no gene assigned.
- Glycerol-3-phosphate + CDP-1,2-dianteisopentadecanoylglycerol => CMP + Dianteisopentadecanoylphosphatidylglycerophosphate in the cytosol. anteisopentadecanoyl-CDPdiacylglycerol:sn-glycerol-3-phosphate 3-phosphatidyltransferase (EC 2.7.8.5), no gene assigned.
- H2O + Dianteisopentadecanoylphosphatidylglycerophosphate => Phosphate + H+ + Dianteisopentadecanoylphosphatidylglycerol in the cytosol. anteisopentadecanoyl-Phosphatidylglycerophosphate phosphohydrolase (EC 3.1.3.27), no gene assigned.
- CTP + 1,2-diisohexadecanoyl-sn-glycerol 3-phosphate <=> PPi + CDP-1,2-diisohexadecanoylglycerol in the cytosol. isohexadecanoyl-phosphatidate cytidylyltransferase (EC 2.7.7.41), no gene assigned.
- L-Serine + CDP-1,2-diisohexadecanoylglycerol => CMP + H+ + Diisohexadecanoylphosphatidylserine in the cytosol. isohexadecanoyl-CDPdiacylglycerol-serine O-phosphatidyltransferase (EC 2.7.8.8), no gene assigned.
- Glycerol-3-phosphate + CDP-1,2-diisohexadecanoylglycerol => CMP + Diisohexadecanoylphosphatidylglycerophosphate in the cytosol. isohexadecanoyl-CDPdiacylglycerol:sn-glycerol-3-phosphate 3-phosphatidyltransferase (EC 2.7.8.5), no gene assigned.
- H2O + Diisohexadecanoylphosphatidylglycerophosphate => Phosphate + H+ + Diisohexadecanoylphosphatidylglycerol in the cytosol. isohexadecanoyl-Phosphatidylglycerophosphate phosphohydrolase (EC 3.1.3.27), no gene assigned.
- NADP + trans-1,2-Dihydrobenzene-1,2-diol => NADPH + H+ + Catechol in the cytosol. trans-1,2-dihydrobenzene-1,2-diol:NADP+ oxidoreductase (EC 1.3.1.20), no gene assigned.
- H2O + cellobiose 6-phoshate => D-Glucose + D-glucose-6-phosphate in the cytosol. 6-Phospho-beta-D-glucosyl-(1,4)-D-gluxose glucohydrolase (EC 3.2.1.86), no gene assigned.
- Maltose + Maltohexaose <=> D-Glucose + Maltoheptaose in the cytosol. Amylomaltase (maltohexaose) (EC 2.4.1.25), no gene assigned.
- ATP + D-Glucose => ADP + beta-D-Glucose 6-phosphate in the cytosol. Glucokinase (EC 2.7.1.2), no gene assigned.
- H2O + alpha-Methyl-D-glucoside <=> D-Glucose + Methanol in the cytosol. beta-glucosidase (methyl-alpha-D-glucoside) (EC 3.2.1.21), no gene assigned.
- H2O + beta-Methylglucoside <=> D-Glucose + Methanol in the cytosol. beta-glucosidase (EC 3.2.1.21), no gene assigned.
- H2O2 + Methanol => 2 H2O + Formaldehyde in the cytosol. Hydorogen-peroxide:hydrogen-peroxide oxidoreductase (EC 1.11.1.6, 1.11.1.7), no gene assigned.
- H2O + Protein glutamate methyl ester <=> H+ + Methanol + Protein glutamate in the cytosol. Protein-L-glutamate-O4-methyl-ester acylhydrolase (EC 3.1.1.61), no gene assigned.
- S-Adenosyl-L-methionine + Protein glutamate => S-Adenosyl-homocysteine + Protein glutamate methyl ester in the cytosol. S-Adenosyl-L-methionine:protein-L-glutamate O-methyltransferase (EC 2.1.1.80), no gene assigned.
- H2O + Glycerophosphodiester => Alcohol + Glycerol-3-phosphate in the cytosol. Glycerophosphodiester glycerophosphohydrolase (EC 3.1.4.46), no gene assigned.
- H2O + Alcohol + R-S-S-R => 2 RSH + ROOH in the cytosol. thiol-containing-reductant:hydroperoxide oxidoreductase (EC 1.11.1.15), no gene assigned.
- 2 RSH + ROOH <=> H2O + ROH + R-S-S-R in the cytosol. thiol-containing-reductant:hydroperoxide oxidoreductase (EC 1.11.1.15), no gene assigned.
- Glycerol-3-phosphate + 0.1 Palmitoyl-CoA + 0.03 strcoa + 0.03 Myristoyl-CoA + 0.07 fa11coa + 0.17 fa12coa + 0.01 fa1coa + 0.2 fa3coa + 0.34 fa4coa + 0.05 fa6coa <=> CoA + 0.01 1ag3p_BS in the cytosol. G3POA_BS (EC 2.3.1.15), no gene assigned.
- Glycerol-3-phosphate + 0.1 Palmitoyl-CoA + 0.03 strcoa + 0.03 Myristoyl-CoA + 0.07 Iso-C17:0 CoA + 0.17 Anteiso-C17:0 CoA + 0.01 Iso-C14:0 CoA + 0.2 Iso-C15:0 CoA + 0.34 Anteiso-C15:0 CoA + 0.05 Iso-C16:0 CoA <=> CoA + 0.01 1ag3p_BS in the cytosol. glycerol-3-phosphate O-acyltransferase (EC 2.3.1.15), no gene assigned.
- Glycerol-3-phosphate + Dodecanoyl-ACP => ACP + 1-dodecanoyl-sn-glycerol 3-phosphate in the cytosol. glycerol-3-phosphate acyltransferase (C12:0) (EC 2.3.1.15), no gene assigned.
- CoA + Myristoyl-ACP <=> Myristoyl-CoA + ACP in the cytosol. tetradecanoyl-ACP:[acyl-carrier-protein] transferase (EC 2.3.1.1), no gene assigned.
- Glycerol-3-phosphate + Myristoyl-CoA => CoA + 1-tetradecanoyl-sn-glycerol 3-phosphate in the cytosol. myristoyl-glycerol-3-phosphate O-acyltransferase (EC 2.3.1.15), no gene assigned.
- Myristoyl-ACP + 1-tetradecanoyl-sn-glycerol 3-phosphate => ACP + 1,2-ditetradecanoyl-sn-glycerol 3-phosphate in the cytosol. 1-tetradecanoyl-sn-glycerol 3-phosphate O-acyltransferase (n-C14:0) (EC 2.3.1.51), no gene assigned.
- ATP + H+ + Myristic acid + ACP <=> PPi + AMP + Myristoyl-ACP in the cytosol. acyl-[acyl-carrier-protein] synthetase (n-C14:0) (EC 6.2.1.20), no gene assigned.
- Glycerol-3-phosphate + Myristoyl-ACP => ACP + 1-tetradecanoyl-sn-glycerol 3-phosphate in the cytosol. glycerol-3-phosphate acyltransferase (C14:0) (EC 2.3.1.15), no gene assigned.
- ATP + H+ + ACP + tetradecenoate <=> PPi + AMP + Tetradecenoyl-ACP in the cytosol. acyl-[acyl-carrier-protein] synthetase  (n-C14:1) (EC 6.2.1.20), no gene assigned.
- Tetradecenoyl-ACP + 1-tetradec-7-enoyl-sn-glycerol 3-phosphate <=> ACP + 1,2-ditetradec-7-enoyl-sn-glycerol 3-phosphate in the cytosol. 1-tetradec-7-enoyl-sn-glycerol 3-phosphate O-acyltransferase (n-C14:1) (EC 2.3.1.51), no gene assigned.
- ATP + H+ + Palmitate + ACP <=> PPi + AMP + Palmitoyl-ACP in the cytosol. acyl-[acyl-carrier-protein] synthetase  (n-C16:0) (EC 6.2.1.20), no gene assigned.
- Palmitoyl-ACP + 1-hexadecanoyl-sn-glycerol 3-phosphate => ACP + 1,2-dihexadecanoyl-sn-glycerol 3-phosphate in the cytosol. 1-hexadecanoyl-sn-glycerol 3-phosphate O-acyltransferase (n-C16:0) (EC 2.3.1.51), no gene assigned.
- ATP + H+ + ACP + hexadecenoate <=> PPi + AMP + Hexadecenoyl-ACP in the cytosol. acyl-[acyl-carrier-protein] synthetase  (n-C16:1) (EC 6.2.1.20), no gene assigned.
- Hexadecenoyl-ACP + 1-hexadec-9-enoyl-sn-glycerol 3-phosphate => ACP + 1,2-dihexadec-9-enoyl-sn-glycerol 3-phosphate in the cytosol. 1-hexadec-7-enoyl-sn-glycerol 3-phosphate O-acyltransferase (n-C16:1) (EC 2.3.1.51), no gene assigned.
- ATP + H+ + ACP + octadecenoate => PPi + AMP + Octadecenoyl-ACP in the cytosol. acyl-[acyl-carrier-protein] synthetase  (n-C18:1) (EC 6.2.1.20), no gene assigned.
- Octadecenoyl-ACP + 1-octadec-11-enoyl-sn-glycerol 3-phosphate <=> ACP + 1,2-dioctadec-11-enoyl-sn-glycerol 3-phosphate in the cytosol. 1-octadec-7-enoyl-sn-glycerol 3-phosphate O-acyltransferase (n-C18:1) (EC 2.3.1.51), no gene assigned.
- ATP + H+ + ddca + ACP <=> PPi + AMP + Dodecanoyl-ACP in the cytosol. acyl-[acyl-carrier-protein] synthetase  (n-C12:0) (EC 6.2.1.20), no gene assigned.
- Dodecanoyl-ACP + 1-dodecanoyl-sn-glycerol 3-phosphate => ACP + 1,2-didodecanoyl-sn-glycerol 3-phosphate in the cytosol. 1-tetradecanoyl-sn-glycerol 3-phosphate O-acyltransferase (n-C12:0) (EC 2.3.1.51), no gene assigned.
- ATP + H+ + octanoate + ACP <=> PPi + AMP + Octanoyl-ACP in the cytosol. acyl-[acyl-carrier-protein] synthetase  (n-C8:0) (EC 6.2.1.20), no gene assigned.
- Glycerol-3-phosphate + Tetradecenoyl-ACP <=> ACP + 1-tetradec-7-enoyl-sn-glycerol 3-phosphate in the cytosol. glycerol-3-phosphate acyltransferase (C14:1) (EC 2.3.1.15), no gene assigned.
- Glycerol-3-phosphate + Octadecenoyl-ACP <=> ACP + 1-octadec-11-enoyl-sn-glycerol 3-phosphate in the cytosol. glycerol-3-phosphate acyltransferase (C18:1) (EC 2.3.1.15), no gene assigned.
- H2O + 1-octadec-11-enoyl-sn-glycerol 3-phosphate => H+ + Glycerol-3-phosphate + octadecenoate in the cytosol. Lysophospholipase L1 (2-acylglycerophosphotidate, n-C18:1) (periplasm) (EC 3.1.1.5), no gene assigned.
- Glycerol-3-phosphate + Palmitoyl-ACP => ACP + 1-hexadecanoyl-sn-glycerol 3-phosphate in the cytosol. glycerol-3-phosphate acyltransferase (C16:0) (EC 2.3.1.15), no gene assigned.
- H2O + 1-hexadecanoyl-sn-glycerol 3-phosphate => H+ + Glycerol-3-phosphate + Palmitate in the cytosol. Lysophospholipase L1 (2-acylglycerophosphotidate, n-C16:0) (periplasm) (EC 3.1.1.5), no gene assigned.
- Glycerol-3-phosphate + Hexadecenoyl-ACP => ACP + 1-hexadec-9-enoyl-sn-glycerol 3-phosphate in the cytosol. glycerol-3-phosphate acyltransferase (C16:1) (EC 2.3.1.15), no gene assigned.
- H2O + 1-hexadec-9-enoyl-sn-glycerol 3-phosphate => H+ + Glycerol-3-phosphate + hexadecenoate in the cytosol. Lysophospholipase L1 (2-acylglycerophosphotidate, n-C16:1) (periplasm) (EC 3.1.1.5), no gene assigned.